Organism: Austwickia chelonae NBRC 105200. Proteins placed by automatic annotation (unreviewed entries).

Member: D-alanine--D-alanine ligase (EC 6.3.2.4). Genes: ddl (AUCHE_01_01590, K6W470)
  2 D-alanine + ATP = D-alanyl-D-alanine + ADP + phosphate + H(+) [RHEA:11224]
Member: UDP-N-acetylmuramate dehydrogenase (EC 1.3.1.98). Genes: murB (AUCHE_08_03290, K6VRX5)
  UDP-N-acetyl-alpha-D-muramate + NADP(+) = UDP-N-acetyl-3-O-(1-carboxyvinyl)-alpha-D-glucosamine + NADPH + H(+) [RHEA:12248]
Member: glutamate racemase (EC 5.1.1.3). Genes: murI (AUCHE_05_00140, K6VP23)
  L-glutamate = D-glutamate [RHEA:12813]
Member: UDP-N-acetylmuramoyl-L-alanine--D-glutamate ligase (EC 6.3.2.9). Genes: murD (AUCHE_01_00420, K6VM92)
  UDP-N-acetyl-alpha-D-muramoyl-L-alanine + D-glutamate + ATP = UDP-N-acetyl-alpha-D-muramoyl-L-alanyl-D-glutamate + ADP + phosphate + H(+) [RHEA:16429]
Member: UDP-N-acetylmuramate--L-alanine ligase (EC 6.3.2.8). Genes: murC (AUCHE_01_00390, K6W3T6)
  UDP-N-acetyl-alpha-D-muramate + L-alanine + ATP = UDP-N-acetyl-alpha-D-muramoyl-L-alanine + ADP + phosphate + H(+) [RHEA:23372]
Member: UDP-N-acetylmuramoyl-L-alanyl-D-glutamate--2,6-diaminopimelate ligase (EC 6.3.2.13). Genes: murE (AUCHE_01_00450, K6V380)
  UDP-N-acetyl-alpha-D-muramoyl-L-alanyl-D-glutamate + meso-2,6-diaminopimelate + ATP = UDP-N-acetyl-alpha-D-muramoyl-L-alanyl-gamma-D-glutamyl-meso-2,6-diaminopimelate + ADP + phosphate + H(+) [RHEA:23676]
Member: UDP-N-acetylmuramoyl-tripeptide--D-alanyl-D-alanine ligase (EC 6.3.2.10). Genes: murF (AUCHE_01_00440, K6W3W4)
  D-alanyl-D-alanine + UDP-N-acetyl-alpha-D-muramoyl-L-alanyl-gamma-D-glutamyl-meso-2,6-diaminopimelate + ATP = UDP-N-acetyl-alpha-D-muramoyl-L-alanyl-gamma-D-glutamyl-meso-2,6-diaminopimeloyl-D-alanyl-D-alanine + ADP + phosphate + H(+) [RHEA:28374]
Member: phospho-N-acetylmuramoyl-pentapeptide-transferase (EC 2.7.8.13). Genes: mraY (AUCHE_01_00430, K6UKL4)
  UDP-N-acetyl-alpha-D-muramoyl-L-alanyl-gamma-D-glutamyl-meso-2,6-diaminopimeloyl-D-alanyl-D-alanine + di-trans,octa-cis-undecaprenyl phosphate = di-trans,octa-cis-undecaprenyl diphospho-N-acetyl-alpha-D-muramoyl-L-alanyl-D-glutamyl-meso-2,6-diaminopimeloyl-D-alanyl-D-alanine + UMP [RHEA:28386]
Member: undecaprenyldiphospho-muramoylpentapeptide beta-N-acetylglucosaminyltransferase (EC 2.4.1.227). Genes: murG (AUCHE_01_00400, K6V360)
  di-trans,octa-cis-undecaprenyl diphospho-N-acetyl-alpha-D-muramoyl-L-alanyl-D-glutamyl-meso-2,6-diaminopimeloyl-D-alanyl-D-alanine + UDP-N-acetyl-alpha-D-glucosamine = di-trans,octa-cis-undecaprenyl diphospho-[N-acetyl-alpha-D-glucosaminyl-(1->4)]-N-acetyl-alpha-D-muramoyl-L-alanyl-D-glutamyl-meso-2,6-diaminopimeloyl-D-alanyl-D-alanine + UDP + H(+) [RHEA:31227]
Member: lipid II isoglutaminyl synthase (glutamine-hydrolyzing) (EC 6.3.5.13); glutaminase (EC 3.5.1.2). Genes: gatD (AUCHE_03_00740, K6W4V8)
  beta-D-GlcNAc-(1->4)-Mur2Ac(oyl-L-Ala-gamma-D-Glu-L-Lys-D-Ala-D-Ala)-di-trans,octa-cis-undecaprenyl diphosphate + L-glutamine + ATP + H2O = beta-D-GlcNAc-(1->4)-Mur2Ac(oyl-L-Ala-D-isoglutaminyl-L-Lys-D-Ala-D-Ala)-di-trans,octa-cis-undecaprenyl diphosphate + L-glutamate + ADP + phosphate + H(+) [RHEA:57928]
  L-glutamine + H2O = L-glutamate + NH4(+) [RHEA:15889]
Member: lipid II isoglutaminyl synthase (glutamine-hydrolyzing) (EC 6.3.5.13). Genes: murT (AUCHE_03_00750, K6V3Z6)
  beta-D-GlcNAc-(1->4)-Mur2Ac(oyl-L-Ala-gamma-D-Glu-L-Lys-D-Ala-D-Ala)-di-trans,octa-cis-undecaprenyl diphosphate + L-glutamine + ATP + H2O = beta-D-GlcNAc-(1->4)-Mur2Ac(oyl-L-Ala-D-isoglutaminyl-L-Lys-D-Ala-D-Ala)-di-trans,octa-cis-undecaprenyl diphosphate + L-glutamate + ADP + phosphate + H(+) [RHEA:57928]
  beta-D-GlcNAc-(1->4)-Mur2Ac(oyl-L-Ala-gamma-D-O-P-Glu-L-Lys-D-Ala-D-Ala)-di-trans,octa-cis-undecaprenyl diphosphate + NH4(+) = beta-D-GlcNAc-(1->4)-Mur2Ac(oyl-L-Ala-D-isoglutaminyl-L-Lys-D-Ala-D-Ala)-di-trans,octa-cis-undecaprenyl diphosphate + phosphate + H(+) [RHEA:57932]
  beta-D-GlcNAc-(1->4)-Mur2Ac(oyl-L-Ala-gamma-D-Glu-L-Lys-D-Ala-D-Ala)-di-trans,octa-cis-undecaprenyl diphosphate + ATP = beta-D-GlcNAc-(1->4)-Mur2Ac(oyl-L-Ala-gamma-D-O-P-Glu-L-Lys-D-Ala-D-Ala)-di-trans,octa-cis-undecaprenyl diphosphate + ADP [RHEA:59488]
Other members. Genes: AUCHE_08_05540 (K6V7V2), AUCHE_05_05570 (K6W739)

Pathway: peptidoglycan biosynthesis (cell wall biogenesis) in Austwickia chelonae NBRC 105200.
